Organism: Chenopodium quinoa
Source: MapMan bin assignment (PLAZA 5.0)

Genes assigned to this bin (2):
- AUR62025705
- LOC110687939 (mitochondrial import receptor subunit TOM7-1)

MapMan bin: Protein translocation > mitochondrion > outer mitochondrion membrane TOM translocation system > component Tom7
Identifier: 23.2.1.3
Parent bin: Protein translocation > mitochondrion > outer mitochondrion membrane TOM translocation system
